Pathway: ECM-receptor interaction - Phycodurus eques (leafy seadragon)
KEGG pathway pee04512
Organism: Phycodurus eques (leafy seadragon) (Eukaryotes > Animals > Fishes > other Teleostei)
Projected from a reference pathway through KEGG orthologs, so not all of it need apply to this organism.
Class: Environmental Information Processing > Signaling molecules and interaction

Interactions and regulation (reference wiring, genes placed by orthology)
- col1a2 group (col1a2, col1a1a, col1a1b, col2a1b, col2a1a, col4a5, col4a6, col4a4, col4a1, col4a2, col6a4a, col6a2, col6a1, col9a2, col9a1a, col9a3, 133405383 [COL4A], 133412158 [COL4A], 133412160 [COL4A], 133410292 [COL6A], 133410475 [COL6A], 133410567 [COL6A], 133395745 [COL9A], 133409687 [COL9A]) activates the complex of itgb1a/133411366 [ITGB1] + itga1.
- lamc1 group (lamc1, lamb1a, lama1, lama2, lama5, lama4, lamb2l, lamb2, lamc2, lamc3, 133396932 [LAMB1], 133411140 [LAMA3_5], 133408313 [LAMB3]) activates the complex of itgb1a/133411366 [ITGB1] + itga1.
- col1a2 group activates the complex of itga2.2 + itgb1a/133411366 [ITGB1].
- lamc1 group activates the complex of itga2.2 + itgb1a/133411366 [ITGB1].
- fn1b/fn1a activates the complex of itga8 + itgb1a/133411366 [ITGB1].
- vtna/133416402 [VTN] activates the complex of itga8 + itgb1a/133411366 [ITGB1].
- 133413982 [TN] activates the complex of itga8 + itgb1a/133411366 [ITGB1].
- The complex of npnta + frem1a group (frem1a, frem2b, frem1b, 133416381 [FREM1_2]) + fras1 activates the complex of itga8 + itgb1a/133411366 [ITGB1].
- vtna/133416402 [VTN] activates the complex of itgav + 133414776 [ITGB3]/133417755 [ITGB3].
- fn1b/fn1a activates the complex of itgav + 133414776 [ITGB3]/133417755 [ITGB3].
- vwf activates the complex of itgav + 133414776 [ITGB3]/133417755 [ITGB3].
- col1a2 group activates cd44b.
- cd44b is linked to Hyaluronic acid via Hyaluronic acid.
- fn1b/fn1a activates cd44b.
- lamc1 group activates cd44b.
- col1a2 group activates sdc4.
- fn1b/fn1a activates sdc4.
- lamc1 group activates the complex of itga3b/133414684 [ITGA3] + itgb1a/133411366 [ITGB1].
- reln activates the complex of itga3b/133414684 [ITGA3] + itgb1a/133411366 [ITGB1].
- thbs1b group (thbs1b, thbs4a, comp, thbs2a, thbs3a, thbs4b, 133412608 [THBS1], 133418250 [THBS2S]) activates the complex of itga3b/133414684 [ITGA3] + itgb1a/133411366 [ITGB1].
- col1a2 group activates the complex of itga3b/133414684 [ITGA3] + itgb1a/133411366 [ITGB1].
- 133413982 [TN] activates the complex of itga9 + itgb1a/133411366 [ITGB1].
- col1a2 group activates the complex of itga9 + itgb1a/133411366 [ITGB1].
- lamc1 group activates the complex of itga9 + itgb1a/133411366 [ITGB1].
- 133413982 [TN] activates the complex of itgav + 133414776 [ITGB3]/133417755 [ITGB3].
- thbs1b group activates the complex of itgav + 133414776 [ITGB3]/133417755 [ITGB3].
- vtna/133416402 [VTN] activates 133414776 [ITGB3]/133417755 [ITGB3].
- fn1b/fn1a activates 133414776 [ITGB3]/133417755 [ITGB3].
- vwf activates 133414776 [ITGB3]/133417755 [ITGB3].
- thbs1b group activates 133414776 [ITGB3]/133417755 [ITGB3].
- thbs1b group activates sdc4.
- 133413982 [TN] activates sdc4.
- lamc1 group activates sv2ba group (sv2ba, sv2ca, sv2a, sv2, 133395918 [SV2], 133402981 [SV2], 133413809 [SV2]).
- fn1b/fn1a activates the complex of itga3b/133414684 [ITGA3] + itgb1a/133411366 [ITGB1].
- fn1b/fn1a activates the complex of itga4 + itgb1a/133411366 [ITGB1].
- col1a2 group activates the complex of itga10 + itgb1a/133411366 [ITGB1].
- col1a2 group activates the complex of itga11a/133402517 [ITGA11] + itgb1a/133411366 [ITGB1].
- fn1b/fn1a activates the complex of itgav + itgb1a/133411366 [ITGB1].
- vtna/133416402 [VTN] activates the complex of itgav + itgb5.
- fn1b/fn1a activates the complex of itgb6 + itgav.
- thbs1b group activates cd36.
- vwf activates the complex of gp9 + gp1bb + 133398082 [GP1BA] + 133406711 [GP5].
- fn1b/fn1a activates the complex of itga5/133408442 [ITGA5] + itgb1a/133411366 [ITGB1].
- lamc1 group activates the complex of itga6a/itga6b/133407498 [ITGA6] + itgb1a/133411366 [ITGB1].
- vtna/133416402 [VTN] activates the complex of itgav + itgb1a/133411366 [ITGB1].
- 133413982 [TN] activates the complex of itgb6 + itgav.
- col1a2 group activates the complex of itgb8 + itgav.
- fn1b/fn1a activates the complex of itgb8 + itgav.
- lamc1 group activates the complex of itgb8 + itgav.
- lamc1 group activates the complex of itga7 + itgb1a/133411366 [ITGB1].
- fn1b/fn1a activates itga4.
- vtna/133416402 [VTN] activates the complex of itgb8 + itgav.
- lamc1 group activates the complex of itgb4 + itga6a/itga6b/133407498 [ITGA6].
- hmmr is linked to Hyaluronic acid via Hyaluronic acid.

Genes
- vwf (133403341): von Willebrand factor isoform X1 [K03900]
- thbs4a (133399825): thrombospondin-4a [K04659]
- comp (133405947): cartilage oligomeric matrix protein [K04659]
- thbs2a (133409544): thrombospondin-2 isoform X1 [K04659]
- thbs3a (133412358): thrombospondin-3a isoform X1 [K04659]
- thbs4b (133413381): thrombospondin-4-B [K04659]
- 133418250: LOW QUALITY PROTEIN: thrombospondin-2-like [K04659]
- lamc1 (133411202): laminin, gamma 1 [K05635]
- 133396932: laminin, beta 1 [K05636]
- lamb1a (133402906): laminin, beta 1 [K05636]
- lama1 (133396844): laminin, alpha 1/2 [K05637]
- lama2 (133417251): laminin, alpha 1/2 [K05637]
- fn1b (133399297): fibronectin 1b isoform X1 [K05717]
- fn1a (133410329): LOW QUALITY PROTEIN: fibronectin 1a [K05717]
- itgb1a (133396471): integrin beta-1a isoform X1 [K05719]
- 133411366: integrin beta-1-like [K05719]
- col1a2 (133395449): collagen type I alpha [K06236]
- col1a1a (133414741): collagen type I alpha [K06236]
- col1a1b (133417863): collagen type I alpha [K06236]
- col4a5 (133397789): collagen type IV alpha [K06237]
- col4a6 (133397790): collagen type IV alpha [K06237]
- 133405383: collagen type IV alpha [K06237]
- col4a4 (133405603): collagen type IV alpha [K06237]
- col4a1 (133411091): collagen type IV alpha [K06237]
- col4a2 (133411092): collagen type IV alpha [K06237]
- 133412158: collagen type IV alpha [K06237]
- 133412160: collagen type IV alpha [K06237]
- col6a4a (133401535): collagen type VI alpha [K06238]
- 133410292: collagen type VI alpha [K06238]
- 133410475: collagen type VI alpha [K06238]
- 133410567: collagen type VI alpha [K06238]
- col6a2 (133411840): collagen type VI alpha [K06238]
- col6a1 (133411842): collagen type VI alpha [K06238]
- lama5 (133399156): laminin, alpha 3/5 [K06240]
- 133411140: laminin, alpha 3/5 [K06240]
- lama4 (133416869): laminin, alpha 4 [K06241]
- lamb2l (133399241): laminin, beta 2 [K06243]
- lamb2 (133404565): laminin, beta 2 [K06243]
- 133408313: laminin, beta 3 [K06244]
- lamc2 (133411461): laminin, gamma 2 [K06246]
- lamc3 (133413358): laminin, gamma 3 [K06247]
- reln (133402465): reelin [K06249; EC 3.4.21.-]
- vtna (133404890): vitronectin [K06251]
- 133416402: vitronectin [K06251]
- 133413982: tenascin-like isoform X1 [K06252]
- agrn (133399880): agrin [K06254]
- hspg2 (133409027): basement membrane-specific heparan sulfate proteoglycan core protein [K06255]
- cd44b (133403103): CD44 antigen [K06256]
- 133395918: synaptic vesicle glycoprotein 2A-like [K06258]
- sv2ba (133398206): synaptic vesicle glycoprotein 2Ba [K06258]
- sv2ca (133399842): synaptic vesicle glycoprotein 2Ca [K06258]
- sv2a (133401849): synaptic vesicle glycoprotein 2A [K06258]
- 133402981: synaptic vesicle glycoprotein 2B-like isoform X1 [K06258]
- sv2 (133403201): synaptic vesicle glycoprotein 2B [K06258]
- 133413809: synaptic vesicle glycoprotein 2C-like [K06258]
- cd36 (133396909): platelet glycoprotein 4 isoform X1 [K06259]
- 133406711: platelet glycoprotein V [K06260]
- 133398082: platelet glycoprotein Ib alpha chain-like [K06261]
- gp1bb (133399965): platelet glycoprotein Ib beta chain [K06262]
- gp9 (133409203): platelet glycoprotein IX [K06263]
- hmmr (133407893): hyaluronan-mediated motility receptor [K06267]
- itga1 (133413785): integrin alpha-1 [K06480]
- itga2.2 (133399989): integrin alpha-2 [K06481]
- itga3b (133395189): integrin alpha-3b [K06482]
- 133414684: integrin alpha-3-like isoform X1 [K06482]
- itga4 (133410466): integrin alpha-4 isoform X1 [K06483]
- itga5 (133407492): integrin alpha-5 [K06484]
- 133408442: integrin alpha-5-like isoform X1 [K06484]
- 133407498: integrin alpha-6-like [K06485]
- itga6a (133410534): integrin alpha-6 isoform X1 [K06485]
- itga6b (133411274): integrin alpha-6b isoform X1 [K06485]
- itgav (133410278): integrin alpha-V isoform X1 [K06487]
- 133414776: integrin beta-3-like [K06493]
- 133417755: integrin beta-3-like isoform X1 [K06493]
- itgb4 (133418258): integrin beta-4 isoform X1 [K06525]
- itga7 (133408962): LOW QUALITY PROTEIN: integrin alpha-7 [K06583]
- itga8 (133401659): integrin alpha-8 [K06584]
- itga9 (133410003): integrin alpha-9 [K06585]
- itga10 (133401924): integrin alpha-10 [K06586]
- itga11a (133399152): integrin alpha-11a isoform X1 [K06587]
- 133402517: integrin alpha-11-like isoform X1 [K06587]
- itgb5 (133410479): integrin beta-5 [K06588]
- itgb6 (133399295): integrin beta-6 isoform X1 [K06589]
- itgb8 (133395655): integrin beta-8 isoform X1 [K06591]
- npnta (133404332): nephronectin [K06824]
- 133395745: collagen type IX alpha [K08131]
- col9a2 (133396178): collagen type IX alpha [K08131]
- col9a1a (133404061): collagen type IX alpha [K08131]
- col9a3 (133409377): collagen type IX alpha [K08131]
- 133409687: collagen type IX alpha [K08131]
- sdc4 (133408352): syndecan 4 [K16338]
- 133412608: thrombospondin-1-like [K16857]
- thbs1b (133416964): thrombospondin-1 [K16857]
- col2a1b (133408586): collagen type II alpha [K19719]
- col2a1a (133409550): collagen type II alpha [K19719]
- fras1 (133400276): extracelluar matrix protein FRAS1 [K23379]
- frem1a (133398089): FRAS1-related extracelluar matrix protein 1/2 [K23380]
- frem2b (133404870): FRAS1-related extracelluar matrix protein 1/2 [K23380]
- frem1b (133406730): FRAS1-related extracelluar matrix protein 1/2 [K23380]
- 133416381: FRAS1-related extracelluar matrix protein 1/2 [K23380]
